MapMan bin: Solute transport > primary active transport > P-type ATPase superfamily > P2 family > P2A-type calcium cation-transporting ATPase (ECA)
Species: Chenopodium quinoa
Database: MapMan bin assignment (PLAZA 5.0)
Identifier: 24.1.2.2.1
Parent bin: Solute transport > primary active transport > P-type ATPase superfamily > P2 family

Genes assigned to this bin (6):
AUR62037950 LOC110684131 LOC110688491 LOC110700125 LOC110714385 LOC110731712
